DNA replication in Exophiala oligosperma

Class: Genetic information processing. Proteins placed by automatic annotation (unreviewed entries).

Member: ribonucleoside-diphosphate reductase (EC 1.17.4.1). Genes: PV06_01946 (A0A0D2DUN4)
  a 2'-deoxyribonucleoside 5'-diphosphate + [thioredoxin]-disulfide + H2O = a ribonucleoside 5'-diphosphate + [thioredoxin]-dithiol [RHEA:23252]
